Pentose phosphate pathway in Anoxybacillus ayderensis

Class: Carbohydrate degradation. Proteins placed by automatic annotation (unreviewed entries).

Sub-pathway: D-glyceraldehyde 3-phosphate and beta-D-fructose 6-phosphate from D-ribose 5-phosphate and D-xylulose 5-phosphate (non-oxidative stage)
Step 2 of 3: transaldolase (EC 2.2.1.2). Genes: tal (JV16_01454, A0A0D0H082)
  D-sedoheptulose 7-phosphate + D-glyceraldehyde 3-phosphate = D-erythrose 4-phosphate + beta-D-fructose 6-phosphate [RHEA:17053]

Sub-pathway: D-ribulose 5-phosphate from D-glucose 6-phosphate (oxidative stage)
Step 1 of 3: glucose-6-phosphate dehydrogenase (NADP(+)) (EC 1.1.1.49); glucose-6-phosphate dehydrogenase [NAD(P)(+)] (EC 1.1.1.363). Genes: zwf (JV16_00821, A0A0D0HX28)
  D-glucose 6-phosphate + NADP(+) = 6-phospho-D-glucono-1,5-lactone + NADPH + H(+) [RHEA:15841]
Step 3 of 3: phosphogluconate dehydrogenase (NADP(+)-dependent, decarboxylating) (EC 1.1.1.44). Genes: JV16_00818 (A0A0D0GAG4)
  6-phospho-D-gluconate + NADP(+) = D-ribulose 5-phosphate + CO2 + NADPH [RHEA:10116]
